Organism: Mixta intestinalis. Proteins placed by automatic annotation (unreviewed entries).

Sub-pathway: D-glyceraldehyde 3-phosphate and pyruvate from D-galactonate
Step 1 of 3: galactonate dehydratase (EC 4.2.1.6). Genes: dgoD (C7M51_03518, A0A6P1Q3G7)
  D-galactonate = 2-dehydro-3-deoxy-D-galactonate + H2O [RHEA:18649]

Pathway: D-galactonate degradation (carbohydrate acid metabolism) in Mixta intestinalis.
